Tetrahydrofolate interconversion in Paramagnetospirillum magnetotacticum MS-1

Class: One-carbon metabolism. Proteins placed by automatic annotation (unreviewed entries).

Member: glycine hydroxymethyltransferase (EC 2.1.2.1); D-alanine 2-hydroxymethyltransferase (EC 2.1.2.7). Genes: glyA (CCC_02233, A0A0C2YUI2)
  (6R)-5,10-methylene-5,6,7,8-tetrahydrofolate + glycine + H2O = (6S)-5,6,7,8-tetrahydrofolate + L-serine [RHEA:15481]
  (6R)-5,10-methylene-5,6,7,8-tetrahydrofolate + D-alanine + H2O = 2-methylserine + (6S)-5,6,7,8-tetrahydrofolate [RHEA:10064]
Member: methylenetetrahydrofolate reductase (NADH) (EC 1.5.1.54); methylenetetrahydrofolate reductase [NAD(P)H] (EC 1.5.1.20). Genes: CCC_00470 (A0A0C2YCC6)
  (6S)-5-methyl-5,6,7,8-tetrahydrofolate + NAD(+) = (6R)-5,10-methylene-5,6,7,8-tetrahydrofolate + NADH + H(+) [RHEA:19821]
Member: methenyltetrahydrofolate cyclohydrolase (EC 3.5.4.9); methylenetetrahydrofolate dehydrogenase (NADP(+)) (EC 1.5.1.5). Genes: folD (CCC_00697, A0A0C2UXV5)
  (6R)-5,10-methenyltetrahydrofolate + H2O = (6R)-10-formyltetrahydrofolate + H(+) [RHEA:23700]
  (6R)-5,10-methylene-5,6,7,8-tetrahydrofolate + NADP(+) = (6R)-5,10-methenyltetrahydrofolate + NADPH [RHEA:22812]
